pentose phosphate pathway (non-oxidative branch)

Organism: Sphagnum fallax
Source: SfallaxCyc enzyme list, placed on PMN pathways by enzyme name (computationally predicted pathway/genome database)

Reaction steps:
1. D-ribulose 5-phosphate <=> D-xylulose 5-phosphate (EC 5.1.3.1; RIBULP3EPIM-RXN)
   enzyme: ribulose-phosphate 3-epimerase, encoded by Sphfalx01G145800, Sphfalx01G167400, Sphfalx02G025500
2. D-ribulose 5-phosphate <=> D-ribose 5-phosphate (EC 5.3.1.6; RIB5PISOM-RXN)
   enzyme: ribose-5-phosphate isomerase, encoded by Sphfalx12G105900, Sphfalx15G004100, Sphfalx08G090900, Sphfalx08G110700, Sphfalx04G064100, Sphfalx12G059600
3. D-ribose 5-phosphate + D-xylulose 5-phosphate <=> D-sedoheptulose 7-phosphate + D-glyceraldehyde 3-phosphate (EC 2.2.1.1; 1TRANSKETO-RXN)
   enzyme: transketolase, encoded by Sphfalx10G053200, Sphfalx04G127000, Sphfalx04G139600
   follows step 1
4. D-sedoheptulose 7-phosphate + D-glyceraldehyde 3-phosphate <=> β-D-fructofuranose 6-phosphate + D-erythrose 4-phosphate (EC 2.2.1.2; TRANSALDOL-RXN)
   enzyme: transaldolase, encoded by Sphfalx03G024300, Sphfalx10G007300, Sphfalx17G035300, Sphfalx04G034200
5. D-erythrose 4-phosphate + D-xylulose 5-phosphate <=> β-D-fructofuranose 6-phosphate + D-glyceraldehyde 3-phosphate (EC 2.2.1.1; 2TRANSKETO-RXN)
   enzyme: transketolase, encoded by Sphfalx10G053200, Sphfalx04G127000, Sphfalx04G139600

Genes (16): Sphfalx01G145800, Sphfalx01G167400, Sphfalx02G025500, Sphfalx12G105900, Sphfalx15G004100, Sphfalx08G090900, Sphfalx08G110700, Sphfalx04G064100, Sphfalx12G059600, Sphfalx10G053200, Sphfalx04G127000, Sphfalx04G139600, Sphfalx03G024300, Sphfalx10G007300, Sphfalx17G035300, Sphfalx04G034200

Identifier: NONOXIPENT-PWY
Pathway class: Pentose Phosphate Pathways
Part of: pentose phosphate pathway
Linked pathways: D-ribulose 5-phosphate -> pentose phosphate pathway (oxidative branch) I
Evidence in the reference record: experimental

Summary (from the reference record of this pathway):
General Information: The pentose phosphate pathway is an alternative way of oxidizing glucose. This oxidation is coupled with NADPH synthesis. The pathway has two primary reaction sequences: the pentose phosphate pathway (oxidative branch) I and the pentose phosphate pathway (non-oxidative branch). In the former, β-D-glucose 6-phosphate is oxidized to D-ribulose 5-phosphate; this step is the source of reducing equivalents for biosynthesis reactions in the shape of NADPH. The subsequent non-oxidative portion (the branch represented here) represents a series of transaldolase and transketolase reactions, in which D-ribulose 5-phosphate is converted into β-D-fructofuranose 6-phosphate and D-glyceraldehyde 3-phosphate. As a result this pathway is a source of reducing power and is also important for the conversion of hexoses to pentoses. This pathway is usually understood to be cytosolic. However, it was shown in spinach that the complete set of pentose phosphate pathway enzymes could be found in the chloroplasts of leaf cells, whereas only enzymes covering the first two steps of the pathway could be found in the cytosol [PMID 12228497]. Additional information on the pathway and its enzymatic regulation can be found in.
